# Vancomycin resistance - Oscillatoria nigro-viridis
KEGG pathway oni01502
Organism: Oscillatoria nigro-viridis (Prokaryotes > Bacteria > Cyanobacteriota > Phormidium)
Genes are placed on KEGG's reference pathway by orthology. The organism may not use every step.
Class: Human Diseases > Drug resistance: antimicrobial

## Genes
- Osc7112_0237: D-Ala-D-Ala dipeptidase [K08641; EC 3.4.13.22]
- Osc7112_1789: peptidase M15D vanX D-ala-D-ala dipeptidase [K08641; EC 3.4.13.22]
- Osc7112_1407: D-alanine--D-alanine ligase [K01921; EC 6.3.2.4]
- Osc7112_3785: D-alanine--D-alanine ligase [K01921; EC 6.3.2.4]
- Osc7112_4189: hypothetical protein [K01921; EC 6.3.2.4]
- Osc7112_1877: alanine racemase [K01775; EC 5.1.1.1]
- Osc7112_4484: UDP-N-acetylmuramoyl-tripeptide--D-alanyl-D-alanine ligase [K01929; EC 6.3.2.10]
- Osc7112_2044: Phospho-N-acetylmuramoyl-pentapeptide-transferase [K01000; EC 2.7.8.13]
- Osc7112_4044: UDP-N-acetylglucosamine--N-acetylmuramyl-(pentapeptide) pyrophosphoryl-undecaprenol N-acetylglucosamine transferase [K02563; EC 2.4.1.227]
- Osc7112_3691: peptidase M15B and M15C DD-carboxypeptidase VanY/endolysin [K07260; EC 3.4.17.14]
